Purine nucleoside salvage in Microbacterium mangrovi

Class: Purine metabolism. Proteins placed by automatic annotation (unreviewed entries).

Member: purine-nucleoside phosphorylase (EC 2.4.2.1). Genes: LK09_02265 (A0A0B2ACW4)
  a purine 2'-deoxy-D-ribonucleoside + phosphate = a purine nucleobase + 2-deoxy-alpha-D-ribose 1-phosphate [RHEA:36431]
